Biotin biosynthesis in Lacimicrobium alkaliphilum YelD216

Genome GCF_001466725.1 (Gammaproteobacteria); 6 of 8 orthologous groups present.

- UbiE, Ubiquinone/menaquinone biosynthesis C-methylase UbiE/MenG (COG2226): AT746_RS03875 (WP_062483935.1, 218 aa), AT746_RS04155 (WP_062476833.1, 327 aa), AT746_RS06235 (WP_062477922.1, 230 aa), AT746_RS08095 (WP_062484090.1, 243 aa), AT746_RS09870 (WP_257721086.1, 210 aa), AT746_RS12030 (WP_062480630.1, 250 aa), AT746_RS13610 (WP_062481185.1, 317 aa), AT746_RS18220 (WP_062483355.1, 257 aa), AT746_RS19615 (WP_082633191.1, 209 aa)
- BioF, 7-keto-8-aminopelargonate synthetase (COG0156; EC 2.3.1.47): AT746_RS09875 (WP_062479842.1, 387 aa), AT746_RS18730 (WP_062484410.1, 398 aa)
  6-carboxyhexanoyl-[ACP] + L-alanine + H(+) = (8S)-8-amino-7-oxononanoate + holo-[ACP] + CO2
- BioA, Adenosylmethionine-8-amino-7-oxononanoate aminotransferase (COG0161; EC 2.6.1.62): AT746_RS07130 (WP_062484059.1, 444 aa), AT746_RS07210 (WP_062478409.1, 449 aa), AT746_RS09885 (WP_062479846.1, 422 aa)
  (8S)-8-amino-7-oxononanoate + S-adenosyl-L-methionine = S-adenosyl-4-methylsulfanyl-2-oxobutanoate + (7R,8S)-7,8-diammoniononanoate
- BioD, Dethiobiotin synthetase (COG0132; EC 6.3.3.3): AT746_RS09865 (WP_062479837.1, 223 aa)
  (7R,8S)-7,8-diammoniononanoate + CO2 + ATP = (4R,5S)-dethiobiotin + ADP + phosphate + 3 H(+)
- BioB, Biotin synthase (COG0502; EC 2.8.1.6): AT746_RS09880 (WP_062479844.1, 349 aa)
  (4R,5S)-dethiobiotin + (sulfur carrier)-SH + 2 reduced [2Fe-2S]-[ferredoxin] + 2 S-adenosyl-L-methionine = (sulfur carrier)-H + biotin + 2 5'-deoxyadenosine + 2 L-methionine + 2 oxidized [2Fe-2S]-[ferredoxin]
- BirA2, Biotin-protein ligase (COG0340; EC 6.3.4.15): AT746_RS02575 (WP_062476016.1, 324 aa)
  biotin + L-lysyl-[protein] + ATP = N(6)-biotinyl-L-lysyl-[protein] + AMP + diphosphate + H(+)
Not found in this genome: CypX (COG2124), BioW (COG1424)
